# Pantothenate and CoA Biosynthesis (SMP0318640, PW324308)

Organism: Neisseria subflava NJ9703
Category: Metabolite Pathway / Metabolic
Propagated by homology from SMP0000848

## Reactions among these elements
1. 4'-phosphopantetheine + Adenosine triphosphate + Hydrogen Ion => Pyrophosphate + Dephospho-CoA; catalyst: phosphopantetheine adenylyltransferase
2. Dephospho-CoA + Adenosine triphosphate => Hydrogen Ion + Adenosine diphosphate + Coenzyme A; catalyst: dephospho-CoA kinase
3. L-Aspartic acid + Hydrogen Ion => Carbon dioxide + β-alanine; catalyst: aspartate 1-decarboxylase
4. β-Alanine + Adenosine triphosphate + (R)-pantoate => Adenosine monophosphate + Pyrophosphate + Hydrogen Ion + Pantothenic acid; catalyst: pantothenate synthetase
5. β-Alanine + Adenosine triphosphate => Adenosine monophosphate + Pyrophosphate + Hydrogen Ion; catalyst: pantothenate synthetase

## Compounds and other labels in the diagram
(R)-pantoate; 2'-(5-Triphosphoribosyl)-3'-dephospho-CoA; 2,3-Dihydroxyisovaleric acid; 2-dehydropantoate; 4'-phosphopantetheine; 4'-Phosphopantothenoylcysteine; 5,10-Methylene-THF; Adenine; Adenosine diphosphate; Adenosine monophosphate; Adenosine triphosphate; Aspartate; Carbon dioxide; Coenzyme A; Cytidine monophosphate; Cytidine triphosphate; D-4'-Phosphopantothenate; Dephospho-CoA; Hydrogen Ion; L-Aspartic acid; L-Cysteine; NADP; NADPH; Pantothenic acid; Pyrophosphate; Tetrahydrofolic acid; Water; α-Ketoisovaleric acid; β-Alanine

## Description
The CoA biosynthesis requires compounds from two other pathways: aspartate metabolism and valine biosynthesis. It requires a Beta-Alanine and R-pantoate. The compound (R)-pantoate is generated in two reactions, as shown by the interaction of alpha-ketoisovaleric acid, 5,10 methylene-THF and water through a 3-methyl-2-oxobutanoate hydroxymethyltransferase resulting in a tetrahydrofolic acid and a 2-dehydropantoate. 2-dehydropantoate interacts with hydrogen through a NADPH driven acetohydroxy acid isomeroreductase resulting in the release of NADP and R-pantoate. On the other hand L-aspartic acid interacts with a hydrogen ion and gets decarboxylated through an Aspartate 1- decarboxylase resulting in a carbon dioxide and a Beta-alanine. Beta-alanine and R-pantoate interact with an ATP driven pantothenate synthetase resulting in pyrophosphate, AMP, hydrogen ion and pantothenic acid. Pantothenic acid is phosphorylated through a ATP-driven pantothenate kinase resulting in a ADP, a hydrogen ion and D-4'-Phosphopantothenate. The latter interacts with a CTP and a L-cysteine resulting in a fused 4'phosphopantothenoylcysteine decarboxylase and phosphopantothenoylcysteine synthetase resulting in a hydrogen ion, a pyrophosphate, a CMP and 4-phosphopantothenoylcysteine. The latter compound interacts with a hydrogen ion through a fused 4'-phosphopantothenoylcysteine decarboxylase and phosphopantothenoylcysteine synthetase resulting in the release of carbon dioxide and 4-phosphopantetheine. 4-phosphopantetheine reacts with ATP, hydrogen ion and an phosphopantetheine adenylyltransferase resulting in a release of pyrophosphate, and dephospho-CoA. Dephospho-CoA reacts with an ATP driven dephospho-CoA kinase resulting in a ADP , a hydrogen ion and a Coenzyme A. Dephospho-CoA also reacts with 2-(5''-triphosphoribosyl)-3'-dephosphocoenzyme-A synthase (citG) to form both adenine and 2'-(5-Triphosphoribosyl)-3'-dephospho-CoA. In this pathway, all enzymes are essential for the cell growth. Biosynthetic pathway for producing CoA is same for most organisms (with exception of differences in the functionality of involved enzymes). In plants, every step is catalyzed by monofunctional enzymes instead of biofunctional enzymes.